Lipoprotein biosynthesis (N-acyl transfer) in Desulfonauticus submarinus

Class: Protein modification. Proteins placed by automatic annotation (unreviewed entries).

Member: apolipoprotein N-acyltransferase (EC 2.3.1.269). Genes: lnt (SAMN04488516_101310, A0A1H0A6U4)
  N-terminal S-1,2-diacyl-sn-glyceryl-L-cysteinyl-[lipoprotein] + a glycerophospholipid = N-acyl-S-1,2-diacyl-sn-glyceryl-L-cysteinyl-[lipoprotein] + a 2-acyl-sn-glycero-3-phospholipid + H(+) [RHEA:48228]
